DNA replication in Chryseolinea serpens

Class: Genetic information processing. Proteins placed by automatic annotation (unreviewed entries).

Member: ribonucleoside-diphosphate reductase (EC 1.17.4.1). Genes: SAMN04488109_5651 (A0A1M5WFR1)
  a 2'-deoxyribonucleoside 5'-diphosphate + [thioredoxin]-disulfide + H2O = a ribonucleoside 5'-diphosphate + [thioredoxin]-dithiol [RHEA:23252]
Other members. Genes: SAMN04488109_5652 (A0A1M5WFG9)
